Organism: Thiomicrorhabdus xiamenensis. Proteins placed by automatic annotation (unreviewed entries).

Member: phosphatidylglycerol--prolipoprotein diacylglyceryl transferase (EC 2.5.1.145). Genes: lgt (HQN79_03540, A0A7D4SY26)
  L-cysteinyl-[prolipoprotein] + a 1,2-diacyl-sn-glycero-3-phospho-(1'-sn-glycerol) = an S-1,2-diacyl-sn-glyceryl-L-cysteinyl-[prolipoprotein] + sn-glycerol 1-phosphate + H(+) [RHEA:56712]

Pathway: lipoprotein biosynthesis (diacylglyceryl transfer) (protein modification) in Thiomicrorhabdus xiamenensis.
